MapMan bin: Cell cycle organisation > mitosis and meiosis > meiotic recombination > meiotic initiation > regulatory protein (DYAD/SWI1)
Species: Sequoiadendron giganteum
Database: MapMan bin assignment (PLAZA 5.0)
Identifier: 13.3.5.1.2
Parent bin: Cell cycle organisation > mitosis and meiosis > meiotic recombination > meiotic initiation

Genes assigned to this bin (1):
- SEGI_25066
